Ubiquinone biosynthesis in Ruegeria profundi

Class: Cofactor biosynthesis. Proteins placed by automatic annotation (unreviewed entries).

Member: 4-hydroxybenzoate polyprenyltransferase (EC 2.5.1.39). Genes: ubiA (AVO44_13785, A0A0X3TR56)
  all-trans-octaprenyl diphosphate + 4-hydroxybenzoate = 4-hydroxy-3-(all-trans-octaprenyl)benzoate + diphosphate [RHEA:27782]
Member: 2-methoxy-6-polyprenyl-1,4-benzoquinol methylase (EC 2.1.1.201); demethylmenaquinone methyltransferase (EC 2.1.1.163). Genes: ubiE (AVO44_15485, A0A0X3TPP9)
  a 2-methoxy-6-(all-trans-polyprenyl)benzene-1,4-diol + S-adenosyl-L-methionine = a 5-methoxy-2-methyl-3-(all-trans-polyprenyl)benzene-1,4-diol + S-adenosyl-L-homocysteine + H(+) [RHEA:28286]
  a 2-demethylmenaquinol + S-adenosyl-L-methionine = a menaquinol + S-adenosyl-L-homocysteine + H(+) [RHEA:42640]
Member: 3-demethylubiquinol 3-O-methyltransferase (EC 2.1.1.64); 2-polyprenyl-6-hydroxyphenol methylase (EC 2.1.1.222). Genes: ubiG (AVO44_15415, A0A0X3TPV6)
  a 3-demethylubiquinol + S-adenosyl-L-methionine = a ubiquinol + S-adenosyl-L-homocysteine + H(+) [RHEA:44380]
  a 3-(all-trans-polyprenyl)benzene-1,2-diol + S-adenosyl-L-methionine = a 2-methoxy-6-(all-trans-polyprenyl)phenol + S-adenosyl-L-homocysteine + H(+) [RHEA:31411]
Other members. Genes: AVO44_15480 (A0A0X3TRR7), AVO44_11645 (A0A0X3TTU0), AVO44_07100 (A0A0X3TW98)
